# Protein biosynthesis > organelle machinery > plastidial ribosome > large ribosomal subunit proteome > component psRPL35

Organism: Magnolia biondii
Source: MapMan bin assignment (PLAZA 5.0)

Genes assigned to this bin (2):
- MBI15_g35737_MAGBIO
- MBI15_g42789_MAGBIO

Identifier: 17.7.2.1.30
Parent bin: Protein biosynthesis > organelle machinery > plastidial ribosome > large ribosomal subunit proteome
